phytol salvage pathway

Organism: Amborella trichopoda
Source: AmborellaCyc enzyme list, placed on PMN pathways by enzyme name (computationally predicted pathway/genome database)

Identifier: PWY-5107
Synonyms: phytyl-PP biosynthesis (from phytol); phytyl-diphosphate biosynthesis (from phytol)
Pathway class: Diterpenoid Biosynthesis
Linked pathways: phytyl diphosphate -> vitamin E biosynthesis (tocopherols) -> phylloquinol biosynthesis; phytol -> chlorophyll a degradation I
Evidence in the reference record: experimental
References: PMID 16306049, 16361393

Summary (from the reference record of this pathway):
General Information: During senescence chlorophyll is degraded by chlorophyllase. This results in the release of large amounts of chlorophyllide and phytol. Although the degradation pathway of chlorophyllide (see chlorophyll a degradation I) has been the subject of a number of studies, the fate of phytol is not so clear. It has been shown that chlorophyll degradation is linked to vitamin E biosynthesis (tocopherols) during senescence, prompting the hypothesis that phytol released from chlorophyll might be channeled into tocopherol synthesis via a salvage pathway. This view was further supported by the phenotype of the Arabidopsis phytol kinase mutant vte5-1. Blocking the first step of phytol salvage, the mutant seed tocopherol levels were reduced to 20% of the wild type[PMID 16361393]. Feeding experiments of Arabidopsis seedlings with radioactive phytol have indeed shown that, besides chlorophyll, free phytol is incorporated into tocopherol and a variety of undefined lipid esters [PMID 16306049]. Moreover, although it is unlikely that large amounts of phytol released from chlorophyll degradation be incorporated into phylloquinone, this compound was nevertheless identified as a product of phytol recycling along with the other lipid esters [PMID 16306049]. Enzymatic steps: Although both enzyme activities required for this pathway (phytol kinase and phytyl-P kinase activities) have been detected in plants, only the enzymes catalyzing the phytol kinase reaction has been isolated: a mutant involved in tocopherol biosynthesis in Arabidopsis (vte5-1) has been shown to be affected in phytyl-P formation. The gene affected by the mutation was subsequently shown to encode a protein with phytol kinase activity when heterologously expressed in E. coli[PMID 16361393].

Reactions in order:
1. phytol + CTP => H+ + phytyl monophosphate + CDP (EC 2.7.1.182; RXN-7683)
   enzyme: phytol kinase, encoded by V1.0_SCAFFOLD00002.385
2. phytyl monophosphate + a nucleoside triphosphate => phytyl diphosphate + a nucleoside diphosphate (EC 2.7.4; RXN-7763)
   no enzyme is linked to this step in the database

Genes (1): V1.0_SCAFFOLD00002.385
